Adenosylcobalamin biosynthesis in Jiangella asiatica

Class: Cofactor biosynthesis. Proteins placed by automatic annotation (unreviewed entries).

Sub-pathway: adenosylcobalamin from cob(II)yrinate a,c-diamide
Step 2 of 7: corrinoid adenosyltransferase (EC 2.5.1.17). Genes: E1269_06500 (A0A4R5DGU6)
  2 cob(II)yrinate a,c diamide + reduced [electron-transfer flavoprotein] + 2 ATP = 2 adenosylcob(III)yrinate a,c-diamide + 2 triphosphate + oxidized [electron-transfer flavoprotein] + 3 H(+) [RHEA:11528]
  2 cob(II)alamin + reduced [electron-transfer flavoprotein] + 2 ATP = 2 adenosylcob(III)alamin + 2 triphosphate + oxidized [electron-transfer flavoprotein] + 3 H(+) [RHEA:28671]
Step 7 of 7: adenosylcobinamide-GDP ribazoletransferase (EC 2.7.8.26). Genes: cobS (E1269_07420, A0A4R5DL19)
  alpha-ribazole 5'-phosphate + adenosylcob(III)inamide-GDP = adenosylcob(III)alamin 5'-phosphate + GMP + H(+) [RHEA:23560]
  alpha-ribazole + adenosylcob(III)inamide-GDP = adenosylcob(III)alamin + GMP + H(+) [RHEA:16049]

Not placed at a step:
Other members. Genes: cobQ (E1269_07415, A0A4R5DFC4), cobD (E1269_07410, A0A4R5DKZ4), E1269_07425 (A0A4R5DPG5)
